Regulon: LOC105033091 targets
Species: Elaeis guineensis
Database: PlantRegMap
Product: LOB domain-containing protein 18
Method: promoter scan with the factor's binding motif, no further support

Genes with the motif in their promoter (746):
LOC105031996, LOC105032058, LOC105032069, LOC105032073, LOC105032090, LOC105032170, LOC105032183, LOC105032187, LOC105032218, LOC105032237, LOC105032239, LOC105032270, LOC105032361, LOC105032366, LOC105032371, LOC105032437, LOC105032488, LOC105032526, LOC105032627, LOC105032658, LOC105032747, LOC105032771, LOC105032795, LOC105032811, LOC105032861,
LOC105032903, LOC105032953, LOC105032966, LOC105032978, LOC105032985, LOC105032994, LOC105032995, LOC105033076, LOC105033087, LOC105033091, LOC105033110, LOC105033144, LOC105033168, LOC105033226, LOC105033358, LOC105033375, LOC105033413, LOC105033502, LOC105033567, LOC105033613, LOC105033758, LOC105033764, LOC105033775, LOC105033883, LOC105033935,
LOC105033984, LOC105033998, LOC105034006, LOC105034026, LOC105034072, LOC105034091, LOC105034101, LOC105034133, LOC105034174, LOC105034288, LOC105034368, LOC105034442, LOC105034447, LOC105034468, LOC105034479, LOC105034538, LOC105034578, LOC105034623, LOC105034651, LOC105034656, LOC105034687, LOC105034729, LOC105034747, LOC105034786, LOC105034808,
LOC105034879, LOC105034907, LOC105034920, LOC105034931, LOC105035062, LOC105035083, LOC105035116, LOC105035117, LOC105035167, LOC105035172, LOC105035191, LOC105035198, LOC105035287, LOC105035329, LOC105035337, LOC105035346, LOC105035397, LOC105035400, LOC105035415, LOC105035444, LOC105035450, LOC105035624, LOC105035652, LOC105035797, LOC105035849,
LOC105035886, LOC105036011, LOC105036032, LOC105036116, LOC105036157, LOC105036182, LOC105036199, LOC105036310, LOC105036341, LOC105036345, LOC105036409, LOC105036424, LOC105036455, LOC105036483, LOC105036512, LOC105036567, LOC105036646, LOC105036665, LOC105036685, LOC105036817, LOC105036850, LOC105036999, LOC105037083, LOC105037120, LOC105037153,
LOC105037256, LOC105037260, LOC105037308, LOC105037368, LOC105037415, LOC105037418, LOC105037440, LOC105037448, LOC105037477, LOC105037573, LOC105037574, LOC105037589, LOC105037594, LOC105037718, LOC105037719, LOC105037728, LOC105037765, LOC105037767, LOC105037813, LOC105037839, LOC105037866, LOC105037990, LOC105038022, LOC105038085, LOC105038113,
LOC105038194, LOC105038196, LOC105038291, LOC105038334, LOC105038346, LOC105038378, LOC105038422, LOC105038493, LOC105038513, LOC105038531, LOC105038548, LOC105038625, LOC105038633, LOC105038678, LOC105038795, LOC105038815, LOC105038864, LOC105038865, LOC105038870, LOC105038937, LOC105038938, LOC105039018, LOC105039032, LOC105039033, LOC105039069,
LOC105039112, LOC105039167, LOC105039183, LOC105039236, LOC105039245, LOC105039255, LOC105039280, LOC105039285, LOC105039302, LOC105039331, LOC105039362, LOC105039363, LOC105039376, LOC105039403, LOC105039473, LOC105039491, LOC105039582, LOC105039625, LOC105039787, LOC105039838, LOC105039865, LOC105039890, LOC105039901, LOC105039941, LOC105039947,
LOC105039960, LOC105039999, LOC105040000, LOC105040043, LOC105040083, LOC105040125, LOC105040181, LOC105040226, LOC105040236, LOC105040240, LOC105040290, LOC105040336, LOC105040421, LOC105040436, LOC105040448, LOC105040492, LOC105040493, LOC105040580, LOC105040599, LOC105040607, LOC105040642, LOC105040700, LOC105040728, LOC105040776, LOC105040804,
LOC105040836, LOC105040908, LOC105041053, LOC105041127, LOC105041208, LOC105041231, LOC105041284, LOC105041368, LOC105041392, LOC105041452, LOC105041457, LOC105041475, LOC105041487, LOC105041575, LOC105041588, LOC105041590, LOC105041623, LOC105041629, LOC105041649, LOC105041658, LOC105041675, LOC105041707, LOC105041715, LOC105041840, LOC105041858,
LOC105041871, LOC105041934, LOC105041956, LOC105042029, LOC105042031, LOC105042110, LOC105042111, LOC105042128, LOC105042174, LOC105042178, LOC105042200, LOC105042297, LOC105042314, LOC105042371, LOC105042387, LOC105042395, LOC105042412, LOC105042601, LOC105042610, LOC105042736, LOC105042792, LOC105042822, LOC105042846, LOC105042945, LOC105042950,
LOC105042992, LOC105042993, LOC105043027, LOC105043126, LOC105043236, LOC105043251, LOC105043379, LOC105043419, LOC105043727, LOC105043735, LOC105043763, LOC105043788, LOC105043792, LOC105043820, LOC105043848, LOC105043878, LOC105043883, LOC105043888, LOC105043915, LOC105043940, LOC105043961, LOC105043986, LOC105043990, LOC105043996, LOC105044033,
LOC105044043, LOC105044077, LOC105044092, LOC105044115, LOC105044128, LOC105044322, LOC105044389, LOC105044412, LOC105044459, LOC105044478, LOC105044559, LOC105044597, LOC105044628, LOC105044637, LOC105044658, LOC105044660, LOC105044667, LOC105044677, LOC105044717, LOC105044739, LOC105044805, LOC105044838, LOC105044877, LOC105044930, LOC105044937,
LOC105045004, LOC105045008, LOC105045078, LOC105045158, LOC105045172, LOC105045197, LOC105045207, LOC105045275, LOC105045288, LOC105045359, LOC105045402, LOC105045511, LOC105045548, LOC105045631, LOC105045660, LOC105045710, LOC105045737, LOC105045756, LOC105045800, LOC105045801, LOC105045840, LOC105045888, LOC105045893, LOC105045894, LOC105045936,
LOC105045968, LOC105046018, LOC105046117, LOC105046163, LOC105046170, LOC105046216, LOC105046319, LOC105046420, LOC105046434, LOC105046530, LOC105046531, LOC105046812, LOC105046864, LOC105046888, LOC105047043, LOC105047249, LOC105047256, LOC105047293, LOC105047301, LOC105047380, LOC105047430, LOC105047440, LOC105047442, LOC105047469, LOC105047479,
LOC105047520, LOC105047548, LOC105047551, LOC105047617, LOC105047639, LOC105047660, LOC105047727, LOC105047758, LOC105047773, LOC105047782, LOC105047804, LOC105047894, LOC105047928, LOC105047930, LOC105048006, LOC105048021, LOC105048077, LOC105048124, LOC105048145, LOC105048151, LOC105048170, LOC105048232, LOC105048263, LOC105048315, LOC105048332,
LOC105048335, LOC105048417, LOC105048465, LOC105048486, LOC105048505, LOC105048677, LOC105048744, LOC105048754, LOC105048785, LOC105048804, LOC105048832, LOC105048837, LOC105048867, LOC105048868, LOC105048891, LOC105048919, LOC105048936, LOC105049143, LOC105049157, LOC105049228, LOC105049237, LOC105049238, LOC105049306, LOC105049314, LOC105049329,
LOC105049401, LOC105049418, LOC105049424, LOC105049485, LOC105049493, LOC105049553, LOC105049613, LOC105049621, LOC105049645, LOC105049682, LOC105049713, LOC105049764, LOC105049775, LOC105049819, LOC105049878, LOC105049991, LOC105050006, LOC105050163, LOC105050187, LOC105050191, LOC105050194, LOC105050203, LOC105050233, LOC105050258, LOC105050391,
LOC105050398, LOC105050433, LOC105050457, LOC105050521, LOC105050566, LOC105050587, LOC105050685, LOC105050787, LOC105050835, LOC105050841, LOC105050875, LOC105050881, LOC105050894, LOC105050965, LOC105050968, LOC105051013, LOC105051089, LOC105051104, LOC105051119, LOC105051235, LOC105051240, LOC105051310, LOC105051411, LOC105051437, LOC105051439,
LOC105051459, LOC105051492, LOC105051584, LOC105051696, LOC105051697, LOC105051807, LOC105051839, LOC105051891, LOC105051895, LOC105051898, LOC105051908, LOC105051953, LOC105051961, LOC105052003, LOC105052012, LOC105052049, LOC105052059, LOC105052062, LOC105052094, LOC105052132, LOC105052138, LOC105052180, LOC105052226, LOC105052365, LOC105052406,
LOC105052450, LOC105052468, LOC105052516, LOC105052529, LOC105052552, LOC105052555, LOC105052557, LOC105052590, LOC105052612, LOC105052675, LOC105052696, LOC105052732, LOC105052776, LOC105052804, LOC105052855, LOC105052902, LOC105052960, LOC105052962, LOC105052985, LOC105053096, LOC105053167, LOC105053177, LOC105053259, LOC105053301, LOC105053331,
LOC105053352, LOC105053353, LOC105053378, LOC105053399, LOC105053412, LOC105053429, LOC105053477, LOC105053492, LOC105053567, LOC105053585, LOC105053660, LOC105053669, LOC105053698, LOC105053766, LOC105053845, LOC105053846, LOC105053873, LOC105053963, LOC105054003, LOC105054118, LOC105054152, LOC105054162, LOC105054173, LOC105054221, LOC105054280,
LOC105054295, LOC105054404, LOC105054474, LOC105054567, LOC105054587, LOC105054610, LOC105054611, LOC105054687, LOC105054746, LOC105054758, LOC105054805, LOC105054838, LOC105054864, LOC105054871, LOC105054928, LOC105055004, LOC105055006, LOC105055009, LOC105055025, LOC105055120, LOC105055151, LOC105055226, LOC105055350, LOC105055368, LOC105055382,
LOC105055552, LOC105055554, LOC105055574, LOC105055580, LOC105055648, LOC105055725, LOC105055745, LOC105055754, LOC105055811, LOC105055822, LOC105055828, LOC105055850, LOC105055852, LOC105055959, LOC105055998, LOC105056017, LOC105056021, LOC105056034, LOC105056043, LOC105056063, LOC105056068, LOC105056145, LOC105056150, LOC105056169, LOC105056173,
LOC105056184, LOC105056204, LOC105056310, LOC105056351, LOC105056388, LOC105056446, LOC105056465, LOC105056533, LOC105056642, LOC105056648, LOC105056706, LOC105056807, LOC105056870, LOC105056925, LOC105056965, LOC105056992, LOC105057098, LOC105057110, LOC105057129, LOC105057130, LOC105057136, LOC105057227, LOC105057235, LOC105057293, LOC105057309,
LOC105057321, LOC105057332, LOC105057342, LOC105057361, LOC105057374, LOC105057384, LOC105057385, LOC105057542, LOC105057543, LOC105057558, LOC105057592, LOC105057630, LOC105057662, LOC105057667, LOC105057682, LOC105057687, LOC105057745, LOC105057797, LOC105057889, LOC105057944, LOC105057949, LOC105057952, LOC105058015, LOC105058034, LOC105058041,
LOC105058119, LOC105058143, LOC105058145, LOC105058160, LOC105058165, LOC105058208, LOC105058219, LOC105058222, LOC105058225, LOC105058229, LOC105058251, LOC105058293, LOC105058296, LOC105058297, LOC105058322, LOC105058355, LOC105058363, LOC105058478, LOC105058537, LOC105058671, LOC105058676, LOC105058715, LOC105058769, LOC105058847, LOC105058864,
LOC105058880, LOC105058881, LOC105058943, LOC105058977, LOC105058996, LOC105058997, LOC105059037, LOC105059039, LOC105059079, LOC105059096, LOC105059149, LOC105059152, LOC105059186, LOC105059251, LOC105059252, LOC105059306, LOC105059355, LOC105059370, LOC105059481, LOC105059527, LOC105059549, LOC105059623, LOC105059703, LOC105059736, LOC105059743,
LOC105059787, LOC105059828, LOC105059923, LOC105060010, LOC105060015, LOC105060031, LOC105060053, LOC105060113, LOC105060171, LOC105060239, LOC105060283, LOC105060317, LOC105060352, LOC105060381, LOC105060386, LOC105060404, LOC105060405, LOC105060532, LOC105060547, LOC105060606, LOC105060777, LOC105060833, LOC105060842, LOC105060887, LOC105060906,
LOC105060945, LOC105060973, LOC105060984, LOC105060997, LOC105061008, LOC105061056, LOC105061153, LOC105061324, LOC105061454, LOC105061472, LOC105061502, LOC105061565, LOC105061576, TRNAA-UGC, TRNAE-CUC, TRNAM-CAU, TRNAN-GUU, TRNAR-CCU, TRNAR-UCU, TRNAS-GCU, TRNAY-GUA
